Amino acid biosynthesis

Organism: Capsella rubella
Source: Plant Reactome R-CRU-5655122; GO: amino acid biosynthetic process (GO:0008652)

Inferred computationally, by protein orthology, from the curated rice pathway; names of forms and residue numbers follow that pathway's proteins.

Parent pathway: Amino acid metabolism
Contains the pathways:
- Alanine biosynthesis III
- Beta-alanine biosynthesis I
- Beta-alanine biosynthesis II
- Beta-alanine biosynthesis III
- Beta-alanine betaine biosynthesis
- Arginine biosynthesis
- Arginine biosynthesis II (acetyl cycle)
- Arginine degradation
- Asparagine biosynthesis
- Asparagine biosynthesis III
- Aspartate biosynthesis I
- Canavanine biosynthesis
- Citrulline biosynthesis
- Cysteine biosynthesis I
- Glutamate biosynthesis I
- Glutamate biosynthesis IV
- Glutamate biosynthesis V
- Glutamine biosynthesis I
- Glycine biosynthesis I
- Histidine biosynthesis I
- Homocysteine biosynthesis
- Homoserine biosynthesis
- Isoleucine biosynthesis from threonine
- Leucine biosynthesis
- Lysine biosynthesis I
- Lysine biosynthesis II
- Lysine biosynthesis VI
- Methionine biosynthesis II
- Ornithine biosynthesis
- Phenylalanine biosynthesis I
- Tryptophan biosynthesis
- Proline biosynthesis I
- Proline biosynthesis V (from arginine)
- Threonine biosynthesis from homoserine
- Valine biosynthesis
- Chorismate biosynthesis
- Glycine betaine biosynthesis III

Members (sub-pathways included) (182): Carubv10000026m, Carubv10000244m, Carubv10000245m, Carubv10000282m, Carubv10000635m, Carubv10000700m, Carubv10000724m, Carubv10000820m, Carubv10000975m, Carubv10001103m, Carubv10001277m, Carubv10001337m, Carubv10001344m, Carubv10001349m, Carubv10001350m, Carubv10001676m, Carubv10001677m, Carubv10001692m, Carubv10002490m, Carubv10002567m, Carubv10002950m, Carubv10003002m, Carubv10003310m, Carubv10003334m, Carubv10003425m, Carubv10003462m, Carubv10003624m, Carubv10003804m, Carubv10003885m, Carubv10003893m, Carubv10003921m, Carubv10003929m, Carubv10004061m, Carubv10004092m, Carubv10004242m, Carubv10004406m, Carubv10004550m, Carubv10004581m, Carubv10004617m, Carubv10004623m, Carubv10004661m, Carubv10004722m, Carubv10004783m, Carubv10004859m, Carubv10004865m, Carubv10005088m, Carubv10005091m, Carubv10005130m, Carubv10005204m, Carubv10005256m, Carubv10005282m, Carubv10005312m, Carubv10005413m, Carubv10005488m, Carubv10006256m, Carubv10006363m, Carubv10006749m, Carubv10006982m, Carubv10007096m, Carubv10007484m, Carubv10007528m, Carubv10008251m, Carubv10008452m, Carubv10008490m, Carubv10008636m, Carubv10008652m, Carubv10008840m, Carubv10008887m, Carubv10008892m, Carubv10008967m, Carubv10009064m, Carubv10009182m, Carubv10009227m, Carubv10009340m, Carubv10009404m, Carubv10009662m, Carubv10009928m, Carubv10009971m, Carubv10010330m, Carubv10010964m, Carubv10010985m, Carubv10011020m, Carubv10011733m, Carubv10012245m, Carubv10012604m, Carubv10012896m, Carubv10013032m, Carubv10013176m, Carubv10013211m, Carubv10013252m, Carubv10013287m, Carubv10013429m, Carubv10013660m, Carubv10013785m, Carubv10013854m, Carubv10013880m, Carubv10013950m, Carubv10013953m, Carubv10013981m, Carubv10013986m, Carubv10013998m, Carubv10014001m, Carubv10014012m, Carubv10014018m, Carubv10014064m, Carubv10015657m, Carubv10015773m, Carubv10015842m, Carubv10016080m, Carubv10016165m, Carubv10016172m, Carubv10016276m, Carubv10016741m, Carubv10016858m, Carubv10016904m, Carubv10016913m, Carubv10017058m, Carubv10017074m, Carubv10017127m, Carubv10017187m, Carubv10017218m, Carubv10017296m, Carubv10017327m, Carubv10017356m, Carubv10017487m, Carubv10017511m, Carubv10017555m, Carubv10017586m, Carubv10017635m, Carubv10017672m, Carubv10017688m, Carubv10018487m, Carubv10019104m, Carubv10019137m, Carubv10019269m, Carubv10019401m, Carubv10019784m, Carubv10019832m, Carubv10020020m, Carubv10020176m, Carubv10020208m, Carubv10020266m, Carubv10020377m, Carubv10020394m, Carubv10020498m, Carubv10020543m, Carubv10020604m, Carubv10020675m, Carubv10021435m, Carubv10021608m, Carubv10021665m, Carubv10022058m, Carubv10022503m, Carubv10022685m, Carubv10023012m, Carubv10023086m, Carubv10023120m, Carubv10023263m, Carubv10023400m, Carubv10023487m, Carubv10023537m, Carubv10023567m, Carubv10023897m, Carubv10023911m, Carubv10024966m, Carubv10025099m, Carubv10025183m, Carubv10025682m, Carubv10025734m, Carubv10026330m, Carubv10026351m, Carubv10026372m, Carubv10026413m, Carubv10026497m, Carubv10026526m, Carubv10026588m, Carubv10026632m, Carubv10026817m, Carubv10026878m, Carubv10027000m, Carubv10027657m, Carubv10028406m